Pathway: Fatty acid biosynthesis - Sphingomonas donggukensis
KEGG pathway sdon00061
Organism: Sphingomonas donggukensis (Prokaryotes > Bacteria > Alphaproteobacteria > Sphingomonas)
Genes are placed on KEGG's reference pathway by orthology. The organism may not use every step.
Class: Metabolism > Lipid metabolism

Fatty acid biosynthesis, elongation (module M00083, complete in this genome):
(1) Acetyl-[acyl-carrier protein] + Malonyl-[acyl-carrier protein] => Acetoacetyl-[acp]. Acetyl-[acyl-carrier protein] + Malonyl-[acyl-carrier protein] <=> Acetoacetyl-[acp] + CO2 + Acyl-carrier protein (R04355, EC 2.3.1.179). Catalysed by 3-oxoacyl-[acyl-carrier-protein] synthase II: fabF (M9980_04245).
(2) Acetoacetyl-[acp] <=> (3R)-3-Hydroxybutanoyl-[acyl-carrier protein]. (3R)-3-Hydroxybutanoyl-[acyl-carrier protein] + NADP+ <=> Acetoacetyl-[acp] + NADPH + H+ (R04533, EC 1.1.1.100). Catalysed by 3-oxoacyl-[acyl-carrier protein] reductase: M9980_00140, fabG (M9980_04230), M9980_06220, M9980_09010.
(3) (3R)-3-Hydroxybutanoyl-[acyl-carrier protein] <=> But-2-enoyl-[acyl-carrier protein]. (3R)-3-Hydroxybutanoyl-[acyl-carrier protein] <=> But-2-enoyl-[acyl-carrier protein] + H2O (R04428, EC 4.2.1.59). Catalysed by 3-hydroxyacyl-[acyl-carrier-protein] dehydratase: fabZ (M9980_05145).
(4) But-2-enoyl-[acyl-carrier protein] <=> Butyryl-[acp]. Butyryl-[acp] + NAD+ <=> But-2-enoyl-[acyl-carrier protein] + NADH + H+ (R04429, EC 1.3.1.9). Catalysed by enoyl-[acyl-carrier protein] reductase I: fabI (M9980_00880); enoyl-[acyl-carrier protein] reductase II: M9980_12930. Alternatively: Butyryl-[acp] + NADP+ <=> But-2-enoyl-[acyl-carrier protein] + NADPH + H+ (R04430, EC 1.3.1.10). Catalysed by enoyl-[acyl-carrier protein] reductase I: fabI.
(5) Butyryl-[acp] + Malonyl-[acyl-carrier protein] => 3-Oxohexanoyl-[acp]. Butyryl-[acp] + Malonyl-[acyl-carrier protein] <=> 3-Oxohexanoyl-[acp] + CO2 + Acyl-carrier protein (R04952, EC 2.3.1.179). Catalysed by 3-oxoacyl-[acyl-carrier-protein] synthase II: fabF.
(6) 3-Oxohexanoyl-[acp] <=> (3R)-3-Hydroxyhexanoyl-[acyl-carrier protein]. (3R)-3-Hydroxyhexanoyl-[acyl-carrier protein] + NADP+ <=> 3-Oxohexanoyl-[acp] + NADPH + H+ (R04953, EC 1.1.1.100). Catalysed by 3-oxoacyl-[acyl-carrier protein] reductase: M9980_00140, fabG, M9980_06220, M9980_09010.
(7) (3R)-3-Hydroxyhexanoyl-[acyl-carrier protein] <=> trans-Hex-2-enoyl-[acp]. (3R)-3-Hydroxyhexanoyl-[acyl-carrier protein] <=> trans-Hex-2-enoyl-[acp] + H2O (R04954, EC 4.2.1.59). Catalysed by 3-hydroxyacyl-[acyl-carrier-protein] dehydratase: fabZ.
(8) trans-Hex-2-enoyl-[acp] <=> Hexanoyl-[acp]. Hexanoyl-[acp] + NAD+ <=> trans-Hex-2-enoyl-[acp] + NADH + H+ (R04955, EC 1.3.1.9). Catalysed by enoyl-[acyl-carrier protein] reductase I: fabI; enoyl-[acyl-carrier protein] reductase II: M9980_12930. Alternatively: Hexanoyl-[acp] + NADP+ <=> trans-Hex-2-enoyl-[acp] + NADPH + H+ (R04956, EC 1.3.1.10). Catalysed by enoyl-[acyl-carrier protein] reductase I: fabI.
(9) Hexanoyl-[acp] + Malonyl-[acyl-carrier protein] => 3-Oxooctanoyl-[acp]. Hexanoyl-[acp] + Malonyl-[acyl-carrier protein] <=> 3-Oxooctanoyl-[acp] + CO2 + Acyl-carrier protein (R04957, EC 2.3.1.179). Catalysed by 3-oxoacyl-[acyl-carrier-protein] synthase II: fabF.
(10) 3-Oxooctanoyl-[acp] <=> (3R)-3-Hydroxyoctanoyl-[acyl-carrier protein]. (3R)-3-Hydroxyoctanoyl-[acyl-carrier protein] + NADP+ <=> 3-Oxooctanoyl-[acp] + NADPH + H+ (R04536, EC 1.1.1.100). Catalysed by 3-oxoacyl-[acyl-carrier protein] reductase: M9980_00140, fabG, M9980_06220, M9980_09010.
(11) (3R)-3-Hydroxyoctanoyl-[acyl-carrier protein] <=> trans-Oct-2-enoyl-[acp]. (3R)-3-Hydroxyoctanoyl-[acyl-carrier protein] <=> trans-Oct-2-enoyl-[acp] + H2O (R04537, EC 4.2.1.59). Catalysed by 3-hydroxyacyl-[acyl-carrier-protein] dehydratase: fabZ.
(12) trans-Oct-2-enoyl-[acp] <=> Octanoyl-[acp]. Octanoyl-[acp] + NAD+ <=> trans-Oct-2-enoyl-[acp] + NADH + H+ (R04958, EC 1.3.1.9). Catalysed by enoyl-[acyl-carrier protein] reductase I: fabI; enoyl-[acyl-carrier protein] reductase II: M9980_12930. Alternatively: Octanoyl-[acp] + NADP+ <=> trans-Oct-2-enoyl-[acp] + NADPH + H+ (R04959, EC 1.3.1.10). Catalysed by enoyl-[acyl-carrier protein] reductase I: fabI.
(13) Octanoyl-[acp] + Malonyl-[acyl-carrier protein] => 3-Oxodecanoyl-[acp]. Octanoyl-[acp] + Malonyl-[acyl-carrier protein] <=> 3-Oxodecanoyl-[acp] + CO2 + Acyl-carrier protein (R04960, EC 2.3.1.179). Catalysed by 3-oxoacyl-[acyl-carrier-protein] synthase II: fabF.
(14) 3-Oxodecanoyl-[acp] <=> (3R)-3-Hydroxydecanoyl-[acyl-carrier protein]. (3R)-3-Hydroxydecanoyl-[acyl-carrier protein] + NADP+ <=> 3-Oxodecanoyl-[acp] + NADPH (R04534, EC 1.1.1.100). Catalysed by 3-oxoacyl-[acyl-carrier protein] reductase: M9980_00140, fabG, M9980_06220, M9980_09010.
(15) (3R)-3-Hydroxydecanoyl-[acyl-carrier protein] <=> trans-Dec-2-enoyl-[acp]. (3R)-3-Hydroxydecanoyl-[acyl-carrier protein] <=> trans-Dec-2-enoyl-[acp] + H2O (R04535, EC 4.2.1.59). Catalysed by 3-hydroxyacyl-[acyl-carrier-protein] dehydratase: fabZ.
(16) trans-Dec-2-enoyl-[acp] <=> Decanoyl-[acp]. Decanoyl-[acp] + NAD+ <=> trans-Dec-2-enoyl-[acp] + NADH + H+ (R04961, EC 1.3.1.9). Catalysed by enoyl-[acyl-carrier protein] reductase I: fabI; enoyl-[acyl-carrier protein] reductase II: M9980_12930. Alternatively: Decanoyl-[acp] + NADP+ <=> trans-Dec-2-enoyl-[acp] + NADPH + H+ (R04962, EC 1.3.1.10). Catalysed by enoyl-[acyl-carrier protein] reductase I: fabI.
(17) Decanoyl-[acp] + Malonyl-[acyl-carrier protein] => 3-Oxododecanoyl-[acp]. Decanoyl-[acp] + Malonyl-[acyl-carrier protein] <=> 3-Oxododecanoyl-[acp] + CO2 + Acyl-carrier protein (R04963, EC 2.3.1.179). Catalysed by 3-oxoacyl-[acyl-carrier-protein] synthase II: fabF.
(18) 3-Oxododecanoyl-[acp] <=> (3R)-3-Hydroxydodecanoyl-[acyl-carrier protein]. (3R)-3-Hydroxydodecanoyl-[acyl-carrier protein] + NADP+ <=> 3-Oxododecanoyl-[acp] + NADPH + H+ (R04964, EC 1.1.1.100). Catalysed by 3-oxoacyl-[acyl-carrier protein] reductase: M9980_00140, fabG, M9980_06220, M9980_09010.
(19) (3R)-3-Hydroxydodecanoyl-[acyl-carrier protein] <=> trans-Dodec-2-enoyl-[acp]. (3R)-3-Hydroxydodecanoyl-[acyl-carrier protein] <=> trans-Dodec-2-enoyl-[acp] + H2O (R04965, EC 4.2.1.59). Catalysed by 3-hydroxyacyl-[acyl-carrier-protein] dehydratase: fabZ.
(20) trans-Dodec-2-enoyl-[acp] <=> Dodecanoyl-[acyl-carrier protein]. Dodecanoyl-[acyl-carrier protein] + NAD+ <=> trans-Dodec-2-enoyl-[acp] + NADH + H+ (R04724, EC 1.3.1.9). Catalysed by enoyl-[acyl-carrier protein] reductase I: fabI; enoyl-[acyl-carrier protein] reductase II: M9980_12930. Alternatively: Dodecanoyl-[acyl-carrier protein] + NADP+ <=> trans-Dodec-2-enoyl-[acp] + NADPH + H+ (R04725, EC 1.3.1.10). Catalysed by enoyl-[acyl-carrier protein] reductase I: fabI.
(21) Dodecanoyl-[acyl-carrier protein] + Malonyl-[acyl-carrier protein] => 3-Oxotetradecanoyl-[acp]. Dodecanoyl-[acyl-carrier protein] + Malonyl-[acyl-carrier protein] <=> 3-Oxotetradecanoyl-[acp] + CO2 + Acyl-carrier protein (R04726, EC 2.3.1.179). Catalysed by 3-oxoacyl-[acyl-carrier-protein] synthase II: fabF.
(22) 3-Oxotetradecanoyl-[acp] <=> (3R)-3-Hydroxytetradecanoyl-[acyl-carrier protein]. (3R)-3-Hydroxytetradecanoyl-[acyl-carrier protein] + NADP+ <=> 3-Oxotetradecanoyl-[acp] + NADPH + H+ (R04566, EC 1.1.1.100). Catalysed by 3-oxoacyl-[acyl-carrier protein] reductase: M9980_00140, fabG, M9980_06220, M9980_09010.
(23) (3R)-3-Hydroxytetradecanoyl-[acyl-carrier protein] <=> trans-Tetradec-2-enoyl-[acp]. (3R)-3-Hydroxytetradecanoyl-[acyl-carrier protein] <=> trans-Tetradec-2-enoyl-[acp] + H2O (R04568, EC 4.2.1.59). Catalysed by 3-hydroxyacyl-[acyl-carrier-protein] dehydratase: fabZ.
(24) trans-Tetradec-2-enoyl-[acp] <=> Tetradecanoyl-[acp]. Tetradecanoyl-[acp] + NAD+ <=> trans-Tetradec-2-enoyl-[acp] + NADH + H+ (R04966, EC 1.3.1.9). Catalysed by enoyl-[acyl-carrier protein] reductase I: fabI; enoyl-[acyl-carrier protein] reductase II: M9980_12930. Alternatively: Tetradecanoyl-[acp] + NADP+ <=> trans-Tetradec-2-enoyl-[acp] + NADPH + H+ (R04967, EC 1.3.1.10). Catalysed by enoyl-[acyl-carrier protein] reductase I: fabI.
(25) Tetradecanoyl-[acp] + Malonyl-[acyl-carrier protein] => 3-Oxohexadecanoyl-[acp]. Tetradecanoyl-[acp] + Malonyl-[acyl-carrier protein] <=> 3-Oxohexadecanoyl-[acp] + CO2 + Acyl-carrier protein (R04968, EC 2.3.1.179). Catalysed by 3-oxoacyl-[acyl-carrier-protein] synthase II: fabF.
(26) 3-Oxohexadecanoyl-[acp] <=> (3R)-3-Hydroxypalmitoyl-[acyl-carrier protein]. (3R)-3-Hydroxypalmitoyl-[acyl-carrier protein] + NADP+ <=> 3-Oxohexadecanoyl-[acp] + NADPH + H+ (R04543, EC 1.1.1.100). Catalysed by 3-oxoacyl-[acyl-carrier protein] reductase: M9980_00140, fabG, M9980_06220, M9980_09010.
(27) (3R)-3-Hydroxypalmitoyl-[acyl-carrier protein] <=> trans-Hexadec-2-enoyl-[acp]. (3R)-3-Hydroxypalmitoyl-[acyl-carrier protein] <=> trans-Hexadec-2-enoyl-[acp] + H2O (R04544, EC 4.2.1.59). Catalysed by 3-hydroxyacyl-[acyl-carrier-protein] dehydratase: fabZ.
(28) trans-Hexadec-2-enoyl-[acp] <=> Hexadecanoyl-[acp]. Hexadecanoyl-[acp] + NAD+ <=> trans-Hexadec-2-enoyl-[acp] + NADH + H+ (R04969, EC 1.3.1.9). Catalysed by enoyl-[acyl-carrier protein] reductase I: fabI; enoyl-[acyl-carrier protein] reductase II: M9980_12930. Alternatively: Hexadecanoyl-[acp] + NADP+ <=> trans-Hexadec-2-enoyl-[acp] + NADPH + H+ (R04970, EC 1.3.1.10). Catalysed by enoyl-[acyl-carrier protein] reductase I: fabI.

Fatty acid biosynthesis, initiation (module M00082, complete in this genome):
(1) Acetyl-CoA <=> Malonyl-CoA. ATP + Acetyl-CoA + HCO3- <=> ADP + Orthophosphate + Malonyl-CoA (R00742, EC 6.4.1.2). Catalysed by acetyl-CoA carboxylase, biotin carboxylase subunit: accC (M9980_07390); acetyl-CoA carboxylase carboxyl transferase subunit alpha: M9980_03045; acetyl-CoA carboxylase carboxyl transferase subunit beta: accD (M9980_04650); acetyl-CoA carboxylase biotin carboxyl carrier protein: accB (M9980_07385).
(2) Malonyl-CoA => Malonyl-[acyl-carrier protein]. Malonyl-CoA + Acyl-carrier protein <=> CoA + Malonyl-[acyl-carrier protein] (R01626, EC 2.3.1.39). Catalysed by [acyl-carrier-protein] S-malonyltransferase: fabD (M9980_04220).
(3) From the substrate of step 1: Acetyl-CoA => Acetyl-[acyl-carrier protein]. Reaction R01624. No gene is listed for this step.
(4) Acetyl-[acyl-carrier protein] + Malonyl-[acyl-carrier protein] => Acetoacetyl-[acp]. Reaction R04355 (fabF), as in step 1 of module M00083.
* Alternative to steps 3-4: Acetyl-CoA + Malonyl-[acyl-carrier protein] => Acetoacetyl-[acp]. Acetyl-CoA + Malonyl-[acyl-carrier protein] <=> Acetoacetyl-[acp] + CoA + CO2 (R10707, EC 2.3.1.180). Catalysed by 3-oxoacyl-[acyl-carrier-protein] synthase III: M9980_11915.

Further reactions:
* Hexadecanoic acid => Palmitoyl-CoA. ATP + Hexadecanoic acid + CoA <=> AMP + Palmitoyl-CoA + Diphosphate (R01280, EC 6.2.1.3). Catalysed by long-chain-fatty-acid---CoA ligase: M9980_02170, M9980_07950.
* Acyl-[acyl-carrier protein] + Malonyl-[acyl-carrier protein] => 3-Oxoacyl-[acyl-carrier protein]. Acyl-[acyl-carrier protein] + Malonyl-[acyl-carrier protein] <=> 3-Oxoacyl-[acyl-carrier protein] + CO2 + Acyl-carrier protein (R02768, EC 2.3.1.179). Catalysed by 3-oxoacyl-[acyl-carrier-protein] synthase II: fabF.
* 3-Oxoacyl-[acyl-carrier protein] <=> (3R)-3-Hydroxyacyl-[acyl-carrier protein]. (3R)-3-Hydroxyacyl-[acyl-carrier protein] + NADP+ <=> 3-Oxoacyl-[acyl-carrier protein] + NADPH + H+ (R02767, EC 1.1.1.100). Catalysed by 3-oxoacyl-[acyl-carrier protein] reductase: M9980_00140, fabG, M9980_06220, M9980_09010.
* (3R)-3-Hydroxyacyl-[acyl-carrier protein] <=> trans-2,3-Dehydroacyl-[acyl-carrier protein]. (3R)-3-Hydroxyacyl-[acyl-carrier protein] <=> trans-2,3-Dehydroacyl-[acyl-carrier protein] + H2O (R10208, EC 4.2.1.59). Catalysed by 3-hydroxyacyl-[acyl-carrier-protein] dehydratase: fabZ.
* trans-2,3-Dehydroacyl-[acyl-carrier protein] <=> Acyl-[acyl-carrier protein]. Acyl-[acyl-carrier protein] + NAD+ <=> trans-2,3-Dehydroacyl-[acyl-carrier protein] + NADH + H+ (R01403, EC 1.3.1.9). Catalysed by enoyl-[acyl-carrier protein] reductase I: fabI; enoyl-[acyl-carrier protein] reductase II: M9980_12930.
* trans-2,3-Dehydroacyl-[acyl-carrier protein] <=> Acyl-[acyl-carrier protein]. Acyl-[acyl-carrier protein] + NADP+ <=> trans-2,3-Dehydroacyl-[acyl-carrier protein] + NADPH + H+ (R01404, EC 1.3.1.10). Catalysed by enoyl-[acyl-carrier protein] reductase I: fabI.
* Hexadecanoyl-[acp] + Malonyl-[acyl-carrier protein] => 3-Oxostearoyl-[acp]. Hexadecanoyl-[acp] + Malonyl-[acyl-carrier protein] <=> 3-Oxostearoyl-[acp] + Acyl-carrier protein + CO2 (R07762, EC 2.3.1.179). Catalysed by 3-oxoacyl-[acyl-carrier-protein] synthase II: fabF.
* 3-Oxostearoyl-[acp] <=> (3R)-3-Hydroxyoctadecanoyl-[acyl-carrier protein]. 3-Oxostearoyl-[acp] + NADPH + H+ <=> (3R)-3-Hydroxyoctadecanoyl-[acyl-carrier protein] + NADP+ (R07763, EC 1.1.1.100). Catalysed by 3-oxoacyl-[acyl-carrier protein] reductase: M9980_00140, fabG, M9980_06220, M9980_09010.
* (3R)-3-Hydroxyoctadecanoyl-[acyl-carrier protein] <=> (2E)-Octadecenoyl-[acp]. (3R)-3-Hydroxyoctadecanoyl-[acyl-carrier protein] <=> (2E)-Octadecenoyl-[acp] + H2O (R07764, EC 2.3.1.-, 4.2.1.-). Catalysed by 3-hydroxyacyl-[acyl-carrier-protein] dehydratase: fabZ.
* (2E)-Octadecenoyl-[acp] <=> Octadecanoyl-[acyl-carrier protein]. (2E)-Octadecenoyl-[acp] + NADH + H+ <=> Octadecanoyl-[acyl-carrier protein] + NAD+ (R07765, EC 1.3.1.9). Catalysed by enoyl-[acyl-carrier protein] reductase I: fabI; enoyl-[acyl-carrier protein] reductase II: M9980_12930.
* Long-chain fatty acid => Long-chain acyl-CoA. ATP + Long-chain fatty acid + CoA <=> AMP + Diphosphate + Long-chain acyl-CoA (R00390, EC 6.2.1.3). Catalysed by long-chain-fatty-acid---CoA ligase: M9980_02170, M9980_07950.

Other genes on the map:
* M9980_04240: acyl carrier protein [K02078]
* M9980_06720: acyl carrier protein [K02078]

Modules complete in this genome:
* beta-Oxidation, acyl-CoA synthesis (M00086)
* Fatty acid biosynthesis, initiation (M00082)
* Fatty acid biosynthesis, elongation (M00083)
